Organism: Janthinobacterium agaricidamnosum. Proteins placed by automatic annotation (unreviewed entries).

Sub-pathway: L-seryl-tRNA(Sec) from L-serine and tRNA(Sec)
Step 1 of 1: serine--tRNA ligase (EC 6.1.1.11). Genes: serS (D9M09_07500, A0A3G2E6Z1)
  tRNA(Ser) + L-serine + ATP = L-seryl-tRNA(Ser) + AMP + diphosphate + H(+) [RHEA:12292]
  tRNA(Sec) + L-serine + ATP = L-seryl-tRNA(Sec) + AMP + diphosphate + H(+) [RHEA:42580]

Sub-pathway: selenocysteinyl-tRNA(Sec) from L-seryl-tRNA(Sec) (bacterial route)
Step 1 of 1: L-seryl-tRNA(Sec) selenium transferase (EC 2.9.1.1). Genes: selA (D9M09_17290, A0A3G2EBM1)
  L-seryl-tRNA(Sec) + selenophosphate + H(+) = L-selenocysteinyl-tRNA(Sec) + phosphate [RHEA:22728]

Pathway: selenocysteinyl-tRNA(Sec) biosynthesis (aminoacyl-trna biosynthesis) in Janthinobacterium agaricidamnosum.
